Incretin synthesis, secretion, and inactivation

Organism: Danio rerio
Source: Reactome R-DRE-400508; GO: peptide hormone processing (GO:0016486)

Inferred computationally, by protein orthology, from the curated human pathway; names of forms and residue numbers follow that pathway's proteins.

Evidence (PubMed): 17498508, 19074620, 17263764

Parent pathway: Peptide hormone metabolism
Child pathways:
- Synthesis, secretion, and inactivation of Glucose-dependent Insulinotropic Polypeptide (GIP)
- Synthesis, secretion, and inactivation of Glucagon-like Peptide-1 (GLP-1)

Participating genes (sub-pathways included) (10): B0R1C4, gcgb, gip, gnat1, gnb1a, gnb1b, gnb3a, gng13b, grp, lepb